A KEGG organism pathway
Organism: Alistipes onderdonkii subsp. vulgaris (Prokaryotes > Bacteria > Bacteroidota > Alistipes)
The steps and any description are KEGG's general ones. This genome's genes are matched to them by orthology.

Reaction sequence 1 (genes listed for only part of it):
1. Tetrahydrofolate <=> 5,10-Methylenetetrahydrofolate. 5,10-Methylenetetrahydrofolate + Glycine + H2O <=> Tetrahydrofolate + L-Serine (R00945, EC 2.1.2.1). Catalysed by glycine hydroxymethyltransferase: glyA (A3BBH6_27290).
2. 5,10-Methylenetetrahydrofolate <=> 5,10-Methenyltetrahydrofolate. 5,10-Methylenetetrahydrofolate + NADP+ <=> 5,10-Methenyltetrahydrofolate + NADPH (R01220, EC 1.5.1.5). Catalysed by methylenetetrahydrofolate dehydrogenase (NADP+) / methenyltetrahydrofolate cyclohydrolase: folD (A3BBH6_03900).
3. 5,10-Methenyltetrahydrofolate <=> 10-Formyltetrahydrofolate. 5,10-Methenyltetrahydrofolate + H2O <=> 10-Formyltetrahydrofolate + H+ (R01655, EC 3.5.4.9). Catalysed by methylenetetrahydrofolate dehydrogenase (NADP+) / methenyltetrahydrofolate cyclohydrolase: folD.
4. 10-Formyltetrahydrofolate <=> Tetrahydrofolate. Reaction R00943. No gene is listed for this step.

Further reactions:
  5-Methyltetrahydrofolate <=> Tetrahydrofolate. 5-Methyltetrahydrofolate + L-Homocysteine <=> Tetrahydrofolate + L-Methionine (R00946, EC 2.1.1.13). Catalysed by 5-methyltetrahydrofolate--homocysteine methyltransferase: metH (A3BBH6_19970).
  Tetrahydrofolate <=> 5,10-Methylenetetrahydrofolate. [Protein]-S8-aminomethyldihydrolipoyllysine + Tetrahydrofolate <=> Dihydrolipoylprotein + 5,10-Methylenetetrahydrofolate + Ammonia (R04125, EC 2.1.2.10). Catalysed by glycine cleavage system T protein (aminomethyltransferase): gcvT (A3BBH6_07340).
  5,10-Methylenetetrahydrofolate <=> Dihydrofolate. dUMP + 5,10-Methylenetetrahydrofolate <=> Dihydrofolate + dTMP (R02101, EC 2.1.1.45). Catalysed by thymidylate synthase: thyA (A3BBH6_05130).
  Dihydrofolate <=> Tetrahydrofolate. Tetrahydrofolate + NAD+ <=> Dihydrofolate + NADH + H+ (R00936, EC 1.5.1.3). Catalysed by dihydrofolate reductase: dfrA (A3BBH6_05120).
  Dihydrofolate <=> Tetrahydrofolate. Tetrahydrofolate + NADP+ <=> Dihydrofolate + NADPH + H+ (R00939, EC 1.5.1.3). Catalysed by dihydrofolate reductase: dfrA.
  5,10-Methylenetetrahydrofolate => 5-Methyltetrahydrofolate. 5-Methyltetrahydrofolate + NAD+ <=> 5,10-Methylenetetrahydrofolate + NADH + H+ (R07168, EC 1.5.1.54). Catalysed by methylenetetrahydrofolate reductase (NADH): A3BBH6_19960.
  5,10-Methenyltetrahydrofolate => Folinic acid. Folinic acid <=> 5,10-Methenyltetrahydrofolate + H2O (R02300, EC 2.1.2.10). Catalysed by glycine cleavage system T protein (aminomethyltransferase): gcvT.
  Folinic acid => 5,10-Methenyltetrahydrofolate. ATP + Folinic acid + H+ <=> ADP + Orthophosphate + 5,10-Methenyltetrahydrofolate (R02301, EC 6.3.3.2). Catalysed by 5-formyltetrahydrofolate cyclo-ligase: A3BBH6_04810.
  5,10-Methenyltetrahydrofolate <=> 5-Formiminotetrahydrofolate. 5-Formiminotetrahydrofolate + H+ <=> 5,10-Methenyltetrahydrofolate + Ammonia (R02302, EC 4.3.1.4). Catalysed by glutamate formiminotransferase / formiminotetrahydrofolate cyclodeaminase: A3BBH6_26830.
  5-Formiminotetrahydrofolate <=> Tetrahydrofolate. 5-Formiminotetrahydrofolate + L-Glutamate <=> Tetrahydrofolate + N-Formimino-L-glutamate (R02287, EC 2.1.2.5). Catalysed by glutamate formiminotransferase / formiminotetrahydrofolate cyclodeaminase: A3BBH6_26830.
  5,10-Methenyltetrahydrofolate => Tetrahydrofolate. 5'-Phosphoribosylglycinamide + 5,10-Methenyltetrahydrofolate + H2O <=> 5'-Phosphoribosyl-N-formylglycinamide + Tetrahydrofolate (R04326, EC 2.1.2.2). Catalysed by phosphoribosylglycinamide formyltransferase 1: purN (A3BBH6_03940).
  Folinic acid => Tetrahydrofolate. Folinic acid + L-Glutamate <=> Tetrahydrofolate + N-Formyl-L-glutamate (R03189, EC 2.1.2.5). Catalysed by glutamate formiminotransferase / formiminotetrahydrofolate cyclodeaminase: A3BBH6_26830.
  10-Formyltetrahydrofolate => Tetrahydrofolate. L-Methionyl-tRNA + 10-Formyltetrahydrofolate <=> Tetrahydrofolate + N-Formylmethionyl-tRNA (R03940, EC 2.1.2.9). Catalysed by methionyl-tRNA formyltransferase: fmt (A3BBH6_28820).
  10-Formyltetrahydrofolate <=> Tetrahydrofolate. 10-Formyltetrahydrofolate + 5'-Phosphoribosylglycinamide <=> Tetrahydrofolate + 5'-Phosphoribosyl-N-formylglycinamide (R04325, EC 2.1.2.2). Catalysed by phosphoribosylglycinamide formyltransferase 1: purN.
  10-Formyltetrahydrofolate <=> Tetrahydrofolate. 10-Formyltetrahydrofolate + 1-(5'-Phosphoribosyl)-5-amino-4-imidazolecarboxamide <=> Tetrahydrofolate + 1-(5'-Phosphoribosyl)-5-formamido-4-imidazolecarboxamide (R04560, EC 2.1.2.3). Catalysed by phosphoribosylaminoimidazolecarboxamide formyltransferase / IMP cyclohydrolase: purH (A3BBH6_03930).
  Folate => Tetrahydrofolate. Tetrahydrofolate + 2 NAD+ <=> Folate + 2 NADH + 2 H+ (R00937, EC 1.5.1.3). Catalysed by dihydrofolate reductase: dfrA.
  Folate => Tetrahydrofolate. Tetrahydrofolate + 2 NADP+ <=> Folate + 2 NADPH + 2 H+ (R00940, EC 1.5.1.3). Catalysed by dihydrofolate reductase: dfrA.
  Folate <=> Dihydrofolate. Dihydrofolate + NAD+ <=> Folate + NADH + H+ (R02235, EC 1.5.1.3). Catalysed by dihydrofolate reductase: dfrA.
  Folate <=> Dihydrofolate. Dihydrofolate + NADP+ <=> Folate + NADPH + H+ (R02236, EC 1.5.1.3). Catalysed by dihydrofolate reductase: dfrA.

The pathway described above: One carbon pool by folate - Alistipes onderdonkii subsp. vulgaris
KEGG pathway aok00670
Class: Metabolism > Metabolism of cofactors and vitamins

Modules complete in this genome:
  Tetrahydrofolate biosynthesis, GTP => THF (M00126)
  Glycine cleavage system (M00621)
